Organism: Solanum tuberosum
Source: MapMan bin assignment (Mercator4 v7, UniTato)

U2-type major (97):
- LOC102587171 (PHD finger-like domain-containing protein 5B)
- LOC102597856 (uncharacterized protein At4g14342-like)
- PGSC0003DMG400029581
- Soltu.DM.01G003960
- Soltu.DM.01G006790
- Soltu.DM.01G022810
- Soltu.DM.01G033210
- Soltu.DM.01G033520
- Soltu.DM.01G039450
- Soltu.DM.01G040090
- Soltu.DM.01G041970
- Soltu.DM.01G047990
- Soltu.DM.02G001460
- Soltu.DM.02G006040
- Soltu.DM.02G006730
- Soltu.DM.02G011260
- Soltu.DM.02G012820
- Soltu.DM.02G014250
- Soltu.DM.02G017890
- Soltu.DM.02G018020
- Soltu.DM.02G021770
- Soltu.DM.02G024010
- Soltu.DM.02G025260
- Soltu.DM.02G025430
- Soltu.DM.02G027220
- Soltu.DM.03G002170
- Soltu.DM.03G003750
- Soltu.DM.03G014060
- Soltu.DM.03G014780
- Soltu.DM.03G014790
- Soltu.DM.03G015000
- Soltu.DM.03G018130
- Soltu.DM.03G018840
- Soltu.DM.03G022620
- Soltu.DM.03G032170
- Soltu.DM.03G033170
- Soltu.DM.04G000960
- Soltu.DM.04G004610
- Soltu.DM.04G004800
- Soltu.DM.04G005700
- Soltu.DM.04G007220
- Soltu.DM.04G011600
- Soltu.DM.04G015340
- Soltu.DM.05G005660
- Soltu.DM.05G008390
- Soltu.DM.05G019560
- Soltu.DM.05G021560
- Soltu.DM.05G025430
- Soltu.DM.05G025830
- Soltu.DM.05G026970
- Soltu.DM.06G000740
- Soltu.DM.06G004830
- Soltu.DM.06G008300
- Soltu.DM.06G027520
- Soltu.DM.06G029070
- Soltu.DM.06G029340
- Soltu.DM.06G032680
- Soltu.DM.06G033940
- Soltu.DM.06G034580
- Soltu.DM.06G034850
- Soltu.DM.07G006780
- Soltu.DM.07G009260
- Soltu.DM.07G019660
- Soltu.DM.07G025470
- Soltu.DM.08G015000
- Soltu.DM.08G015010
- Soltu.DM.08G015020
- Soltu.DM.08G018480
- Soltu.DM.08G024660
- Soltu.DM.09G001490
- Soltu.DM.09G002660
- Soltu.DM.09G003460
- Soltu.DM.09G005080
- Soltu.DM.09G019020
- Soltu.DM.09G022310
- Soltu.DM.09G023480
- Soltu.DM.09G023570
- Soltu.DM.09G028550
- Soltu.DM.09G029150
- Soltu.DM.10G009340
- Soltu.DM.10G024760
- Soltu.DM.10G025160
- Soltu.DM.10G025970
- Soltu.DM.10G026300
- Soltu.DM.10G029640
- Soltu.DM.11G006570
- Soltu.DM.11G008910
- Soltu.DM.11G012000
- Soltu.DM.11G016740
- Soltu.DM.11G020090
- Soltu.DM.11G021220
- Soltu.DM.11G024780
- Soltu.DM.12G025710
- Soltu.DM.12G027740
- Sotub02g010520
- Sotub05g014660
- Sotub08g016390

Non-snRNP factor activities (53):
LOC102601974, Soltu.DM.01G001350, Soltu.DM.01G023310, Soltu.DM.01G032490, Soltu.DM.01G035300, Soltu.DM.01G039520, Soltu.DM.01G039790, Soltu.DM.02G005450, Soltu.DM.02G023280, Soltu.DM.02G031600, Soltu.DM.03G003440, Soltu.DM.03G004120, Soltu.DM.03G013570, Soltu.DM.03G016800, Soltu.DM.03G021660, Soltu.DM.03G022010, Soltu.DM.03G022800, Soltu.DM.03G033900, Soltu.DM.04G026360, Soltu.DM.04G026370, Soltu.DM.04G028060, Soltu.DM.05G002880, Soltu.DM.05G025470, Soltu.DM.06G000520, Soltu.DM.06G002410,
Soltu.DM.06G013690, Soltu.DM.06G013700, Soltu.DM.06G013920, Soltu.DM.06G013940, Soltu.DM.06G013960, Soltu.DM.06G013970, Soltu.DM.06G013980, Soltu.DM.06G020790, Soltu.DM.06G031980, Soltu.DM.06G034270, Soltu.DM.07G006360, Soltu.DM.07G017380, Soltu.DM.07G017480, Soltu.DM.07G017520, Soltu.DM.08G002150, Soltu.DM.08G018520, Soltu.DM.09G007100, Soltu.DM.09G019870, Soltu.DM.09G021520, Soltu.DM.09G023450, Soltu.DM.09G027440, Soltu.DM.09G030570, Soltu.DM.10G005330, Soltu.DM.11G004510, Soltu.DM.11G025410,
Soltu.DM.12G000050, Soltu.DM.12G002300, Soltu.DM.S000420

U12-type minor (9):
Soltu.DM.11G004430, Soltu.DM.01G034320, Soltu.DM.01G042090, Soltu.DM.04G019880, Soltu.DM.01G050510, Soltu.DM.11G003900, Soltu.DM.09G031610, Soltu.DM.01G040730, Soltu.DM.08G016790

Assembly (13):
- Soltu.DM.10G000620
- Soltu.DM.08G014720
- Soltu.DM.01G025470
- Soltu.DM.04G035350
- Soltu.DM.01G042020
- Soltu.DM.05G010100
- Soltu.DM.02G006410
- Soltu.DM.08G030150
- Soltu.DM.02G009490
- Soltu.DM.09G031810
- Soltu.DM.05G010090
- Soltu.DM.03G021030
- Soltu.DM.08G014730

Disassembly (9):
Soltu.DM.01G025120, Soltu.DM.04G031020, Soltu.DM.05G002560, Soltu.DM.07G006530, Soltu.DM.10G001130, Soltu.DM.10G030350, Soltu.DM.12G005490, Soltu.DM.12G006590, Sotub09g007660

MAC/NTC complex (58):
Soltu.DM.09G029470, Soltu.DM.10G017670, Soltu.DM.02G020910, Soltu.DM.09G002790, Soltu.DM.03G029500, Soltu.DM.08G003890, Soltu.DM.03G033410, Soltu.DM.01G025840, Soltu.DM.09G002340, Soltu.DM.03G008720, Soltu.DM.06G026780, Soltu.DM.08G016050, Soltu.DM.05G002500, Soltu.DM.08G003930, Soltu.DM.12G008300, Soltu.DM.05G003860, Soltu.DM.06G027370, Soltu.DM.10G024680, Soltu.DM.07G004740, Soltu.DM.07G008010, Soltu.DM.12G020320, Soltu.DM.11G010020, Soltu.DM.07G017510, Soltu.DM.02G018340, Soltu.DM.11G021400,
Soltu.DM.06G026770, Soltu.DM.06G032390, Soltu.DM.03G023140, Soltu.DM.08G003770, Soltu.DM.08G003020, Soltu.DM.10G015170, Soltu.DM.02G021990, Soltu.DM.03G015720, Soltu.DM.02G024180, Soltu.DM.04G011820, Soltu.DM.08G004040, Soltu.DM.08G012900, Soltu.DM.03G023390, Soltu.DM.04G006820, Soltu.DM.10G028250, Soltu.DM.05G020830, Soltu.DM.07G002620, Soltu.DM.04G034870, Soltu.DM.03G036910, Soltu.DM.06G025500, Soltu.DM.01G033460, Soltu.DM.07G017470, Soltu.DM.07G017610, Soltu.DM.12G025260, Soltu.DM.09G027340,
Soltu.DM.09G003970, Soltu.DM.12G003360, Soltu.DM.01G027700, Soltu.DM.08G002850, Soltu.DM.08G003840, Soltu.DM.03G030170, Soltu.DM.08G019040, Soltu.DM.08G018910

SnRNA (7):
- Soltu.DM.01G030940
- Soltu.DM.03G020190
- Soltu.DM.04G034900
- Soltu.DM.06G026780
- Soltu.DM.07G016670
- Soltu.DM.12G028060
- Sotub02g011360

Exon Junction Complex (12):
Soltu.DM.01G043600, Soltu.DM.01G043720, Soltu.DM.03G014320, Soltu.DM.03G034940, Soltu.DM.04G028850, Soltu.DM.04G028860, Soltu.DM.06G019990, Soltu.DM.09G013230, Soltu.DM.10G000670, Soltu.DM.11G010210, Soltu.DM.11G014950, Soltu.DM.12G010740

MapMan bin: RNA processing > spliceosome-mediated pre-mRNA splicing
Identifier: 15.1
Parent bin: RNA processing
Child terms with annotated genes: RNA processing > spliceosome-mediated pre-mRNA splicing > U2-type major spliceosome (97); RNA processing > spliceosome-mediated pre-mRNA splicing > spliceosome-associated non-snRNP factor activities (53); RNA processing > spliceosome-mediated pre-mRNA splicing > U12-type minor spliceosome (9); RNA processing > spliceosome-mediated pre-mRNA splicing > spliceosome assembly (13); RNA processing > spliceosome-mediated pre-mRNA splicing > spliceosome disassembly (9); RNA processing > spliceosome-mediated pre-mRNA splicing > MAC/NTC spliceosome-associated complex (58); RNA processing > spliceosome-mediated pre-mRNA splicing > snRNA processing (7); RNA processing > spliceosome-mediated pre-mRNA splicing > Exon Junction Complex (EJC) (12)
